A KEGG organism pathway
Organism: Burkholderia aenigmatica (Prokaryotes > Bacteria > Betaproteobacteria > Burkholderia)
The steps and any description are KEGG's general ones. This genome's genes are matched to them by orthology.

Reaction sequence 1 (genes listed for only part of it):
Step 1: Sulfur-carrier protein => Adenylyl-[sulfur-carrier protein]. Reaction R07459. No gene is listed for this step.
Step 2: Adenylyl-[sulfur-carrier protein] => Thiocarboxy-[sulfur-carrier protein]. Reaction R07461. No gene is listed for this step.
Step 3: New starting compound: Glycine => Iminoglycine. Glycine + Oxygen <=> Iminoglycine + Hydrogen peroxide (R07463, EC 1.4.3.19). Catalysed by glycine oxidase: L3V59_01745.
Step 4: 1-Deoxy-D-xylulose 5-phosphate + Iminoglycine + Thiocarboxy-[sulfur-carrier protein] => 2-[(2R,5Z)-2-Carboxy-4-methylthiazol-5(2H)-ylidene]ethyl phosphate. 1-Deoxy-D-xylulose 5-phosphate + Iminoglycine + Thiocarboxy-[sulfur-carrier protein] <=> 2-[(2R,5Z)-2-Carboxy-4-methylthiazol-5(2H)-ylidene]ethyl phosphate + Sulfur-carrier protein + 2 H2O (R10247, EC 2.8.1.10). Catalysed by thiazole synthase: L3V59_01755.
Step 5: 2-[(2R,5Z)-2-Carboxy-4-methylthiazol-5(2H)-ylidene]ethyl phosphate => 2-(2-Carboxy-4-methylthiazol-5-yl)ethyl phosphate. Reaction R09977. No gene is listed for this step.
Step 6: New starting compound: Aminoimidazole ribotide => 4-Amino-2-methyl-5-(phosphooxymethyl)pyrimidine. Aminoimidazole ribotide + S-Adenosyl-L-methionine <=> 4-Amino-2-methyl-5-(phosphooxymethyl)pyrimidine + 5'-Deoxyadenosine + L-Methionine + Formate + CO (R03472, EC 4.1.99.17). Catalysed by phosphomethylpyrimidine synthase: thiC (L3V59_06500).
Step 7: 4-Amino-2-methyl-5-(phosphooxymethyl)pyrimidine => 4-Amino-5-hydroxymethyl-2-methylpyrimidine diphosphate. ATP + 4-Amino-2-methyl-5-(phosphooxymethyl)pyrimidine <=> ADP + 4-Amino-5-hydroxymethyl-2-methylpyrimidine diphosphate (R04509, EC 2.7.4.7). Catalysed by hydroxymethylpyrimidine/phosphomethylpyrimidine kinase: L3V59_04235, thiD (L3V59_11640).
Step 8: 4-Amino-5-hydroxymethyl-2-methylpyrimidine diphosphate + 2-(2-Carboxy-4-methylthiazol-5-yl)ethyl phosphate => Thiamin monophosphate. 4-Amino-5-hydroxymethyl-2-methylpyrimidine diphosphate + 2-(2-Carboxy-4-methylthiazol-5-yl)ethyl phosphate <=> Thiamin monophosphate + Diphosphate + CO2 (R10712, EC 2.5.1.3). Catalysed by thiamine-phosphate pyrophosphorylase: L3V59_34185, thiE (L3V59_01760).
Step 9: Thiamin monophosphate => Thiamin diphosphate. ATP + Thiamin monophosphate <=> ADP + Thiamin diphosphate (R00617, EC 2.7.4.16). Catalysed by thiamine-monophosphate kinase: thiL (L3V59_02960).

Reaction sequence 2 (genes listed for only part of it):
Step 1: 5-(2-Hydroxyethyl)-4-methylthiazole => 4-Methyl-5-(2-phosphooxyethyl)thiazole. Reaction R04448. No gene is listed for this step.
Step 2: New starting compound: 4-Amino-5-hydroxymethyl-2-methylpyrimidine => 4-Amino-2-methyl-5-(phosphooxymethyl)pyrimidine. ATP + 4-Amino-5-hydroxymethyl-2-methylpyrimidine <=> ADP + 4-Amino-2-methyl-5-(phosphooxymethyl)pyrimidine (R03471, EC 2.7.1.49). Catalysed by hydroxymethylpyrimidine/phosphomethylpyrimidine kinase: L3V59_04235, thiD.
Step 3: 4-Amino-2-methyl-5-(phosphooxymethyl)pyrimidine => 4-Amino-5-hydroxymethyl-2-methylpyrimidine diphosphate. Reaction R04509 (L3V59_04235, thiD), as in step 7 of reaction sequence 1.
Step 4: 4-Amino-5-hydroxymethyl-2-methylpyrimidine diphosphate + 4-Methyl-5-(2-phosphooxyethyl)thiazole => Thiamin monophosphate. 4-Amino-5-hydroxymethyl-2-methylpyrimidine diphosphate + 4-Methyl-5-(2-phosphooxyethyl)thiazole <=> Diphosphate + Thiamin monophosphate (R03223, EC 2.5.1.3). Catalysed by thiamine-phosphate pyrophosphorylase: L3V59_34185, thiE.

Further reactions:
Thiamin monophosphate => Thiamine. Thiamin monophosphate + H2O <=> Thiamine + Orthophosphate (R02135, EC 3.1.3.1, 3.1.3.100). Catalysed by alkaline phosphatase: L3V59_30875, L3V59_30880; ribosome biogenesis GTPase / thiamine phosphate phosphatase: rsgA (L3V59_05350).
Thiamin diphosphate => Thiamin monophosphate. Thiamin diphosphate + H2O <=> Thiamin monophosphate + Orthophosphate (R00615, EC 3.6.1.-). Catalysed by ribosome biogenesis GTPase / thiamine phosphate phosphatase: rsgA.
Thiamin diphosphate => Thiamin triphosphate. Thiamin diphosphate + ADP <=> Thiamin triphosphate + AMP (R11319, EC 2.7.4.3). Catalysed by adenylate kinase: adk (L3V59_14690).
D-Glyceraldehyde 3-phosphate + Pyruvate => 1-Deoxy-D-xylulose 5-phosphate. Pyruvate + D-Glyceraldehyde 3-phosphate <=> 1-Deoxy-D-xylulose 5-phosphate + CO2 (R05636, EC 2.2.1.7). Catalysed by 1-deoxy-D-xylulose-5-phosphate synthase: dxs (L3V59_34360).
[Enzyme]-cysteine + L-Cysteine => [Enzyme]-S-sulfanylcysteine. [Enzyme]-cysteine + L-Cysteine <=> [Enzyme]-S-sulfanylcysteine + L-Alanine (R07460, EC 2.8.1.7). Catalysed by cysteine desulfurase: L3V59_31490, L3V59_33400, L3V59_12170.

The pathway described above: Thiamine metabolism - Burkholderia aenigmatica
KEGG pathway baen00730
Class: Metabolism > Metabolism of cofactors and vitamins
